Organism: Nonomuraea rhodomycinica. Proteins placed by automatic annotation (unreviewed entries).

Sub-pathway: heme O from protoheme
Step 1 of 1: heme o synthase (EC 2.5.1.141). Genes: ctaB (HT134_16040, A0A7Y6IRA8)
  heme b + (2E,6E)-farnesyl diphosphate + H2O = Fe(II)-heme o + diphosphate [RHEA:28070]

Pathway: heme O biosynthesis (porphyrin-containing compound metabolism) in Nonomuraea rhodomycinica.
